Glyoxylate Metabolism in Sodalis praecaptivus HS1
Subsystem of EMBL GEMs Sodalis praecaptivus HS1, a genome-scale metabolic model of Sodalis praecaptivus HS1. It holds 3 reactions and 5 genes.
The model file names no subsystems; reactions are grouped by the subsystem or pathway that their identifiers have in BiGG, VMH, KEGG or MetaCyc, so a group may be only a fragment of its pathway.

1. Glycerate kinase, EC 2.7.1.31
   ATP + (R)-Glycerate => 3-Phospho-D-glycerate + ADP + H+  (cytosol)
   Genes: WP_025422139.1 or WP_025423396.1

2. Glycolate dehydrogenase (NAD), EC 1.1.1.79
   Glyoxylate + H+ + NADH => Glycolate + NAD+  (cytosol)
   Genes: WP_025420362.1 or WP_025422380.1 or WP_038668250.1

3. Glycolate dehydrogenase (NADP), EC 1.1.1.79
   Glyoxylate + H+ + NADPH => Glycolate + NADP+  (cytosol)
   Genes: WP_025420362.1 or WP_025422380.1

Genes: WP_025422139.1, WP_025423396.1, WP_025420362.1, WP_025422380.1, WP_038668250.1